One subsystem of EMBL GEMs Lactobacillus nodensis DSM 19682 JCM 14932 NBRC 107160, a genome-scale metabolic model of Lactobacillus nodensis DSM 19682 JCM 14932 NBRC 107160: 65 reactions and 39 genes.
The model file names no subsystems; reactions are grouped by the subsystem or pathway that their identifiers have in BiGG, VMH, KEGG or MetaCyc, so a group may be only a fragment of its pathway.

reaction | equation | compartment | EC | gene rule | PMID
Adenine deaminase | Adenine + H+ + H2O -> Hypoxanthine + Ammonium | cytosol | 3.5.4.2 | WP_025024784.1 | -
Hypoxanthine phosphoribosyltransferase (Hypoxanthine) | Hypoxanthine + 5-Phospho-alpha-D-ribose 1-diphosphate -> IMP + Diphosphate | cytosol | 2.4.2.8 | WP_025024769.1 | -
Purine-nucleoside phosphorylase (Deoxyinosine) | Deoxyinosine + Phosphate <-> 2-Deoxy-D-ribose 1-phosphate + Hypoxanthine | cytosol | 2.4.2.4 | - | -
Purine-nucleoside phosphorylase (Deoxyguanosine) | Deoxyguanosine + Phosphate <-> 2-Deoxy-D-ribose 1-phosphate + Guanine | cytosol | 2.4.2.4 | - | -
Guanine phosphoribosyltransferase | Guanine + 5-Phospho-alpha-D-ribose 1-diphosphate -> GMP + Diphosphate | cytosol | 2.4.2.8 | WP_025024129.1 or WP_025024769.1 or WP_025024818.1 | -
Guanylate kinase (GMP:ATP) | ATP + GMP <-> ADP + GDP | cytosol | 2.7.4.8 | WP_025023295.1 | -
5'-nucleotidase (GMP) | GMP + H2O -> Guanosine + Phosphate | cytosol | 3.1.3.5 | WP_025023677.1 | -
Guanosine kinase | ATP + Guanosine -> ADP + GMP + H+ | cytosol | 2.7.1.73 | - | -
Adenylate kinase | AMP + ATP <-> 2 ADP | cytosol | 2.7.4.3 | WP_025023836.1 | -
Adenylate cyclase | ATP -> CAMP + Diphosphate | cytosol | 4.6.1.1 | - | -
3',5'-cyclic-nucleotide phosphodiesterase | CAMP + H2O -> AMP + H+ | cytosol | 3.1.4.53 | WP_025023051.1 or WP_025025303.1 | -
Adenine phosphoribosyltransferase | Adenine + 5-Phospho-alpha-D-ribose 1-diphosphate -> AMP + Diphosphate | cytosol | 2.4.2.8 | WP_025024129.1 or WP_025024818.1 | -
ATP amine hydrolysis (spontaneous) | ATP + H+ + H2O -> ITP + Ammonium | cytosol | 3.5.4.18 | none (spontaneous) | -
Adentylate kinase (ITP) | AMP + ITP <-> ADP + IDP | cytosol | - | - | -
Nucleoside-triphosphatase (ITP) | H2O + ITP -> H+ + IDP + Phosphate | cytosol | 3.6.1.5 | WP_025024039.1 | -
Nucleoside triphosphate pyrophosphorylase (itp) | H2O + ITP -> H+ + IMP + Diphosphate | cytosol | 3.6.1.8 | WP_025023688.1 | -
Cytosine deaminase | Cytosine + H+ + H2O -> Ammonium + Uracil | cytosol | 3.5.4.1 | - | -
Uracil phosphoribosyltransferase | 5-Phospho-alpha-D-ribose 1-diphosphate + Uracil -> Diphosphate + UMP | cytosol | 2.4.2.9 | WP_025024265.1 or WP_025024293.1 | -
5'-nucleotidase (UMP) | H2O + UMP -> Phosphate + Uridine | cytosol | 3.1.3.5 | WP_025023677.1 | -
UMP kinase | ATP + UMP <-> ADP + UDP | cytosol | 2.7.4.4 | WP_025024337.1 or WP_034542697.1 | -
Cytidylate kinase (CMP) | ATP + CMP <-> ADP + CDP | cytosol | 2.7.4.25 | WP_025024337.1 | -
Ribonucleoside-diphosphate reductase (CDP) | CDP + Reduced thioredoxin -> DCDP + H2O + Oxidized thioredoxin | cytosol | 1.17.4.1 | WP_025023691.1 or (WP_025023291.1 and WP_034542363.1) | -
Cytidylate kinase (dCMP) | ATP + DCMP <-> ADP + DCDP | cytosol | 2.7.4.25 | WP_025024337.1 | -
Deoxyadenylate kinase | ATP + DAMP <-> ADP + DADP | cytosol | 2.7.4.3 | WP_025023836.1 or WP_025024334.1 | -
Deoxyguanylate kinase (dGMP:ATP) | ATP + DGMP <-> ADP + DGDP | cytosol | 2.7.4.8 | WP_025023295.1 | -
Nucleoside-diphosphate kinase (ATP:dGDP) | ATP + DGDP <-> ADP + DGTP | cytosol | 2.7.4.6 | - | -
Diguanylate cyclase | 2 GTP -> 2 Diphosphate + Cyclic diguanosine monophosphate | cytosol | - | WP_025023104.1 or WP_025023105.1 or WP_025023915.1 or WP_025023999.1 or WP_025024642.1 or WP_025024897.1 or WP_025025315.1 or WP_081776077.1 | -
GTP amine hydrolysis (spontaneous) | GTP + H+ + H2O -> Ammonium + XTP | cytosol | - | none (spontaneous) | -
Nucleoside triphosphate pyrophosphorylase (xtp) | H2O + XTP -> H+ + Diphosphate + Xanthosine 5'-phosphate | cytosol | 3.6.1.66 | WP_025023688.1 | -
5'-nucleotidase (XMP) | H2O + Xanthosine 5'-phosphate -> Phosphate + Xanthosine | cytosol | 3.1.3.5 | WP_025023677.1 | -
Xanthosine hydrolase | H2O + Xanthosine -> D-Ribose + Xanthine | cytosol | 3.2.2.1 | WP_025023611.1 | -
Xanthine phosphoribosyltransferase | 5-Phospho-alpha-D-ribose 1-diphosphate + Xanthine -> Diphosphate + Xanthosine 5'-phosphate | cytosol | 2.4.2.8 | WP_025023076.1 or WP_025024818.1 | -
Linear diguanylate phosphodiesterase | H2O + 5-Phosphoguanylyl(3->5)guanosine -> 2 GMP + H+ | cytosol | - | - | -
Nucleoside-diphosphate kinase (ATP:GDP) | ATP + GDP <-> ADP + GTP | cytosol | 2.7.4.6 | - | -
Nucleoside-diphosphate kinase (ATP:UDP) | ATP + UDP <-> ADP + UTP | cytosol | 2.7.4.6 | - | -
Ribonucleoside triphosphate reductase  UTP | Reduced thioredoxin + UTP -> DUTP + H2O + Oxidized thioredoxin | cytosol | 1.17.4.2 | WP_025024447.1 or WP_025024870.1 | -
DUTP diphosphatase | DUTP + H2O -> DUMP + H+ + Diphosphate | cytosol | 3.6.1.23 | WP_025023753.1 | -
5'-nucleotidase (dUMP) | DUMP + H2O -> Deoxyuridine + Phosphate | cytosol | 3.1.3.89 | WP_025023677.1 | -
Deoxyuridine kinase (ATP:Deoxyuridine) | ATP + Deoxyuridine -> ADP + DUMP + H+ | cytosol | 2.7.1.21 | WP_025024269.1 | -
Thymidylate synthase | DUMP + 5,10-Methylenetetrahydrofolate -> 7,8-Dihydrofolate + DTMP | cytosol | 2.1.1.45 | WP_051528088.1 | -
DTMP kinase | ATP + DTMP <-> ADP + DTDP | cytosol | 2.7.4.9 | WP_025023733.1 | -
Nucleoside-diphosphate kinase (ATP:dTDP) | ATP + DTDP <-> ADP + DTTP | cytosol | 2.7.4.6 | - | -
5'-nucleotidase (dTMP) | DTMP + H2O -> Phosphate + Thymidine | cytosol | 3.1.3.89 | WP_025023677.1 | -
Thymidine kinase (ATP:thymidine) | ATP + Thymidine -> ADP + DTMP + H+ | cytosol | 2.7.1.21 | WP_025024269.1 | -
Uridylate kinase (dUMP) | ATP + DUMP <-> ADP + DUDP | cytosol | 2.7.4.9 | WP_025023733.1 or WP_025024337.1 or WP_034542697.1 | -
Nicotinate-nucleotide adenylyltransferase | ATP + H+ + Nicotinate D-ribonucleotide <-> Deamino-NAD+ + Diphosphate | cytosol | 2.7.7.18 | WP_025024855.1 | -
5'-nucleotidase (dCMP) | DCMP + H2O -> Deoxycytidine + Phosphate | cytosol | 3.1.3.89 | WP_025023677.1 | -
Deoxycytidine deaminase | Deoxycytidine + H+ + H2O -> Deoxyuridine + Ammonium | cytosol | 3.5.4.5 | WP_081776134.1 | -
5'-nucleotidase (CMP) | CMP + H2O -> Cytidine + Phosphate | cytosol | 3.1.3.91 | WP_025023677.1 | -
Cytidine deaminase | Cytidine + H+ + H2O -> Ammonium + Uridine | cytosol | 3.5.4.5 | WP_081776134.1 | -
5'-nucleotidase (dAMP) | DAMP + H2O -> Deoxyadenosine + Phosphate | cytosol | 3.1.3.89 | WP_025023677.1 | -
Deoxyadenosine deaminase | Deoxyadenosine + H+ + H2O -> Deoxyinosine + Ammonium | cytosol | 3.5.4.4 | WP_051528116.1 | -
5'-nucleotidase (AMP) | AMP + H2O -> Adenosine + Phosphate | cytosol | 3.1.3.5 | WP_025023677.1 | -
Adenosine deaminase | Adenosine + H+ + H2O -> Inosine + Ammonium | cytosol | 3.5.4.4 | WP_051528116.1 | -
Inosine hydrolase | H2O + Inosine -> Hypoxanthine + D-Ribose | cytosol | 3.2.2.8 | WP_025023611.1 | -
Adenosine kinase | Adenosine + ATP -> ADP + AMP + H+ | cytosol | 2.7.1.74 | WP_025024780.1 | -
5'-nucleotidase (dGMP) | DGMP + H2O -> Deoxyguanosine + Phosphate | cytosol | 3.1.3.89 | WP_025023677.1 | -
Nucleoside-triphosphatase (GTP) | GTP + H2O -> GDP + H+ + Phosphate | cytosol | 3.6.5.6 | WP_025024039.1 | -
Nucleoside-triphosphatase (CTP) | CTP + H2O -> CDP + H+ + Phosphate | cytosol | 3.6.1.5 | WP_025024039.1 | -
Ribonucleoside-diphosphate reductase (ADP) | ADP + Reduced thioredoxin -> DADP + H2O + Oxidized thioredoxin | cytosol | 1.17.4.1 | WP_025023691.1 | -
Ribonucleoside-diphosphate reductase (GDP) | GDP + Reduced thioredoxin -> DGDP + H2O + Oxidized thioredoxin | cytosol | 1.17.4.1 | WP_025023691.1 or (WP_025023291.1 and WP_034542363.1) | -
Ribonucleoside-diphosphate reductase (UDP) | Reduced thioredoxin + UDP -> DUDP + H2O + Oxidized thioredoxin | cytosol | 1.17.4.1 | WP_025023691.1 | -
Ribonucleoside triphosphate reductase  ATP | ATP + Reduced thioredoxin -> DATP + H2O + Oxidized thioredoxin | cytosol | 1.17.4.2 | WP_025024447.1 or WP_025024870.1 | -
Ribonucleoside triphosphate reductase  GTP | GTP + Reduced thioredoxin -> DGTP + H2O + Oxidized thioredoxin | cytosol | 1.17.4.2 | WP_025024447.1 or WP_025024870.1 | -
Ribonucleoside triphosphate reductase  CTP | CTP + Reduced thioredoxin -> DCTP + H2O + Oxidized thioredoxin | cytosol | 1.17.4.2 | WP_025024447.1 or WP_025024870.1 | -

Genes: WP_051528116.1, WP_025024784.1, WP_025023836.1, WP_025024780.1, WP_025024129.1, WP_025024818.1, WP_081776134.1, WP_025024337.1, WP_025024334.1, WP_025023295.1, WP_025023104.1, WP_025023105.1, WP_025023915.1, WP_025023999.1, WP_025024642.1, WP_025024897.1, WP_025025315.1, WP_081776077.1, WP_025023733.1, WP_025024269.1, WP_025023753.1, WP_025024769.1, WP_025023611.1, WP_025024855.1, WP_025023677.1, WP_025024039.1, WP_025023688.1, WP_025023051.1, WP_025025303.1, WP_025023691.1, WP_025023291.1, WP_034542363.1, WP_025024447.1, WP_025024870.1, WP_051528088.1, WP_034542697.1, WP_025024265.1, WP_025024293.1, WP_025023076.1

Subsystem: Nucleotide Salvage Pathway